Protein biosynthesis > ribosome biogenesis > small ribosomal subunit (SSU) > SSU processome > pre-40S ribosomal subunit nuclear assembly > assembly factor (FAP7)
Spirodela polyrhiza, MapMan bin assignment (PLAZA 5.0)

Identifier: 17.1.3.2.1.15
Parent bin: Protein biosynthesis > ribosome biogenesis > small ribosomal subunit (SSU) > SSU processome > pre-40S ribosomal subunit nuclear assembly

Genes assigned to this bin (1):
- Spipo1G0025600
